Lipopolysaccharide biosynthesis in Fulvivirga imtechensis AK7

Class: Bacterial outer membrane biogenesis. Proteins placed by automatic annotation (unreviewed entries).

Member: 3-deoxy-8-phosphooctulonate synthase (EC 2.5.1.55). Genes: kdsA (C900_03561, L8JP12)
  D-arabinose 5-phosphate + phosphoenolpyruvate + H2O = 3-deoxy-alpha-D-manno-2-octulosonate-8-phosphate + phosphate [RHEA:14053]
